MapMan bin: Amino acid metabolism > degradation > branched-chain amino acid > valine
Species: Arabidopsis thaliana
Database: MapMan bin assignment (Mercator4 X4, Ensembl Plants 39)
Identifier: 4.2.7.6
Parent bin: Amino acid metabolism > degradation > branched-chain amino acid
Child terms with annotated genes: Amino acid metabolism > degradation > branched-chain amino acid > valine > 3-hydroxyisobutyryl-CoA hydrolase (3); Amino acid metabolism > degradation > branched-chain amino acid > valine > 3-hydroxyisobutyrate dehydrogenase (1); Amino acid metabolism > degradation > branched-chain amino acid > valine > methylmalonate-semialdehyde dehydrogenase (1)

Amino acid metabolism > degradation > branched-chain amino acid > valine > 3-hydroxyisobutyryl-CoA hydrolase (3):
- AT2G30650 (ATP-dependent caseinolytic (Clp) protease/crotonase family protein)
- AT2G30660 (ATP-dependent caseinolytic (Clp) protease/crotonase family protein)
- CHY1 (beta-hydroxyisobutyryl-CoA hydrolase 1)

Amino acid metabolism > degradation > branched-chain amino acid > valine > 3-hydroxyisobutyrate dehydrogenase (1):
AT4G20930

Amino acid metabolism > degradation > branched-chain amino acid > valine > methylmalonate-semialdehyde dehydrogenase (1):
ALDH6B2
